Transport in Pseudomonas iridis
Subsystem of 2710587.3 (emmamglass/ProbioticsAndWomensHealth), a genome-scale metabolic model of Pseudomonas iridis. It holds 36 reactions.
The model file names no subsystems; reactions are grouped by the subsystem or pathway that their identifiers have in BiGG, VMH, KEGG or MetaCyc, so a group may be only a fragment of its pathway.

1. Light_rxn_2 (rxn31585_c)
   3 Phosphate [extracellular] + 14 H+ [extracellular] + 3 ADP [cytosol] <=> 3 H2O [cytosol] + 3 ATP [cytosol] + 11 H+ [cytosol]

2. manganese transport in via permease (no H+) (rxn08947_c)
   Mn2+ [extracellular] <=> Mn2+ [cytosol]

3. Nonpolar-Amino-Acid-Transporting Atpase (rxn18585_c), EC 3.6.3.22
   H2O [extracellular] + L-Tryptophan [extracellular] + ATP [cytosol] => ADP [cytosol] + Phosphate [cytosol] + L-Tryptophan [cytosol] + H+ [cytosol]

4. TRANS-RXN0-240.cp (rxn29122_c)
   BIOT [extracellular] <=> BIOT [cytosol]

5. JM_Cre_733 (rxn34088_c)
   Oxaloacetate [extracellular] + Citrate [extracellular] + H+ [extracellular] <=> Oxaloacetate [cytosol] + H+ [cytosol] + Citrate [cytosol]

6. Cotransport of L-methionine and H+ (rxn47471_c)
   2 L-Methionine [extracellular] + 2 H+ [extracellular] <=> 2 L-Methionine [cytosol] + 2 H+ [cytosol]

7. Cotransport of L-phenylalanine and H+ (rxn40745_c)
   2 L-Phenylalanine [extracellular] + 2 H+ [extracellular] <=> 2 L-Phenylalanine [cytosol] + 2 H+ [cytosol]

8. Thiamine transport via diffusion (extracellular to periplasm) (rxn09300_c)
   Thiamin [extracellular] <=> Thiamin [cytosol]

9. adenosine transport via diffusion (extracellular to periplasm) (rxn08069_c)
   Adenosine [extracellular] <=> Adenosine [cytosol]

10. Folate Transport Via Proton Simport (rxn05255_c)
   Folate [extracellular] + H+ [extracellular] <=> H+ [cytosol] + Folate [cytosol]

11. Light_rxn_1 (rxn31584_c)
   2 NADPH [cytosol] + O2 [cytosol] + 14 H+ [cytosol] => 2 H2O [extracellular] + 2 NADP [cytosol] + 12 H+ [extracellular]

12. Chloride/Proton Antiport (rxn08233_c)
   2 Cl- [extracellular] + H+ [extracellular] <=> H+ [cytosol] + 2 Cl- [cytosol]

13. Choline Transport Via Abc System (rxn05159_c)
   Choline [extracellular] + H2O [extracellular] + ATP [cytosol] => ADP [cytosol] + Phosphate [cytosol] + H+ [cytosol] + Choline [cytosol]

14. L-tyrosine transport via diffusion (extracellular to periplasm) (rxn09339_c)
   L-Tyrosine [extracellular] <=> L-Tyrosine [cytosol]

15. cobalt (Co+2) transport via diffusion (extracellular to periplasm) (rxn08241_c)
   Co2+ [extracellular] <=> Co2+ [cytosol]

16. calcium efflux  via ABC system (rxn05513_c), EC 3.6.3.-, 3.6.3.8, 7.2.2.h
   H2O [extracellular] + ATP [cytosol] + Ca2+ [extracellular] <=> ADP [cytosol] + Phosphate [cytosol] + Ca2+ [cytosol] + H+ [cytosol]

17. Malonate transport via proton symport (rxn12569_c)
   2 H+ [extracellular] + Malonate [extracellular] <=> 2 H+ [cytosol] + Malonate [cytosol]

18. transport of malonate [extraorganism-cytosol](secondary symport) (rxn12432_c)
   Malonate [extracellular] + Na+ [extracellular] <=> Malonate [cytosol] + Na+ [cytosol]

19. Cotransport of L-leucine and H+ (rxn46214_c)
   2 H+ [extracellular] + 2 L-Leucine [extracellular] <=> 2 H+ [cytosol] + 2 L-Leucine [cytosol]

20. Cotransport of L-histidine and H+ (rxn44825_c)
   2 L-Histidine [extracellular] + 2 H+ [extracellular] <=> 2 H+ [cytosol] + 2 L-Histidine [cytosol]

21. Pantothenate transport via diffusion (rxn34523_c)
   PAN [extracellular] <=> PAN [cytosol]

22. Riboflavin permease (rxn05224_c)
   Riboflavin [extracellular] <=> Riboflavin [cytosol]

23. magnesium transport in/out via permease (no H+) (rxn05616_c), EC 1.A.35.-.-
   Mg [extracellular] <=> Mg [cytosol]

24. D-Glucose Transport Via Pep:Pyr Pts (rxn05226_c)
   D-Glucose [extracellular] + Phosphoenolpyruvate [cytosol] => Pyruvate [cytosol] + D-glucose-6-phosphate [cytosol]

25. Na+/Proline-L Symporter (rxn05221_c)
   L-Proline [extracellular] + Na+ [extracellular] <=> L-Proline [cytosol] + Na+ [cytosol]

26. L-threonine  via sodium symport (periplasm) (rxn09306_c)
   L-Threonine [extracellular] + Na+ [extracellular] <=> L-Threonine [cytosol] + Na+ [cytosol]

27. Asparagine/Na+ symporter (rxn34491_c)
   L-Asparagine [extracellular] + Na+ [extracellular] <=> L-Asparagine [cytosol] + Na+ [cytosol]

28. Cotransport of L-serine and H+ (rxn42988_c)
   2 L-Serine [extracellular] + 2 H+ [extracellular] <=> 2 L-Serine [cytosol] + 2 H+ [cytosol]

29. Cotransport of L-cysteine and H+ (rxn47074_c)
   2 H+ [extracellular] + 2 L-Cysteine [extracellular] <=> 2 H+ [cytosol] + 2 L-Cysteine [cytosol]

30. L-Isoleucine Transport In Via Sodium Symport (rxn05241_c)
   L-Isoleucine [extracellular] + Na+ [extracellular] <=> L-Isoleucine [cytosol] + Na+ [cytosol]

31. Cotransport of L-glycine and H+ (rxn42058_c)
   2 Glycine [extracellular] + 2 H+ [extracellular] <=> 2 Glycine [cytosol] + 2 H+ [cytosol]

32. Trans-Rxnbwi-115637.Ce.Maizeexp.Val_Val (rxn05669_c)
   H+ [extracellular] + L-Valine [extracellular] <=> H+ [cytosol] + L-Valine [cytosol]

33. Cotransport of L-alanine and H+ (rxn47859_c)
   2 L-Alanine [extracellular] + 2 H+ [extracellular] <=> 2 L-Alanine [cytosol] + 2 H+ [cytosol]

34. sodium independent glutamine/arginine exchange (rxn27379_c)
   L-Arginine [extracellular] + L-Glutamine [extracellular] <=> L-Arginine [cytosol] + L-Glutamine [cytosol]

35. aspartate-glutamate peroxisomal shuttle (rxn09865_c)
   L-Glutamate [extracellular] + L-Aspartate [extracellular] <=> L-Glutamate [cytosol] + L-Aspartate [cytosol]

36. L-Lysine Transport Out Via Proton Antiport Reversible (rxn05305_c)
   L-Lysine [extracellular] + H+ [extracellular] <=> L-Lysine [cytosol] + H+ [cytosol]